Organism: Polyporus arcularius HHB13444. Proteins placed by automatic annotation (unreviewed entries).

Sub-pathway: L-alpha-aminoadipate from 2-oxoglutarate
Step 1 of 5: homocitrate synthase (EC 2.3.3.14). Genes: K466DRAFT_645354 (A0A5C3PGC7)
  acetyl-CoA + 2-oxoglutarate + H2O = (2R)-homocitrate + CoA + H(+) [RHEA:12929]
Step 3 of 5: homoaconitate hydratase (EC 4.2.1.36). Genes: K466DRAFT_547413 (A0A5C3PER9)
  (2R,3S)-homoisocitrate = cis-homoaconitate + H2O [RHEA:15485]

Sub-pathway: L-lysine from L-alpha-aminoadipate (fungal route)
Step 1 of 3: L-2-aminoadipate reductase (EC 1.2.1.95); L-aminoadipate-semialdehyde dehydrogenase (EC 1.2.1.31). Genes: K466DRAFT_524778 (A0A5C3P9A5)
  (S)-2-amino-6-oxohexanoate + AMP + diphosphate + NADP(+) = L-2-aminoadipate + NADPH + ATP + H(+) [RHEA:46936]
  (S)-2-amino-6-oxohexanoate + NADP(+) + H2O = L-2-aminoadipate + NADPH + 2 H(+) [RHEA:12304]
  (S)-2-amino-6-oxohexanoate + NAD(+) + H2O = L-2-aminoadipate + NADH + 2 H(+) [RHEA:12308]
Step 3 of 3: saccharopine dehydrogenase (NAD(+), L-lysine-forming) (EC 1.5.1.7). Genes: K466DRAFT_596127 (A0A5C3PUA2), K466DRAFT_536306 (A0A5C3Q7G3)
  L-saccharopine + NAD(+) + H2O = L-lysine + 2-oxoglutarate + NADH + H(+) [RHEA:12440]

Pathway: L-lysine biosynthesis via AAA pathway (amino-acid biosynthesis) in Polyporus arcularius HHB13444.
